ecModel_batch_curated (Yeast-Species-GEMs, ec_Komagataella_pastoris_GEM): Sesquiterpenoid and triterpenoid biosynthesis
Organism: Komagataella pastoris
3 reactions and 2 genes.

reaction | equation | compartment | EC | gene rule | PMID
squalene epoxidase (NAD) | H+ + NADH + oxygen + squalene -> (S)-2,3-epoxysqualene + H2O + NAD | endoplasmic reticulum | 1.14.14.17 | ERG1 | -
squalene epoxidase (NADP) | H+ + NADPH + oxygen + squalene -> (S)-2,3-epoxysqualene + H2O + NADP(+) | endoplasmic reticulum | 1.14.14.17 | ERG1 | -
squalene synthase | 2 farnesyl diphosphate + H+ + NADPH -> 2 diphosphate + NADP(+) + squalene | cytoplasm | 2.5.1.21 | ERG9 | -